A KEGG organism pathway
Organism: Candidatus Cytomitobacter indipagum (Prokaryotes > Bacteria > Alphaproteobacteria > Cytomitobacter)
Genes are placed on KEGG's reference pathway by orthology. The organism may not use every step.
Only part of this genome's gene assignments is listed here.

## Reactions
- L-Tyrosine => L-Tyrosyl-tRNA(Tyr). ATP + L-Tyrosine + tRNA(Tyr) <=> AMP + Diphosphate + L-Tyrosyl-tRNA(Tyr) (R02918, EC 6.1.1.1). Catalysed by tyrosyl-tRNA synthetase: FZC35_01180.
- L-Alanine => L-Alanyl-tRNA. ATP + L-Alanine + tRNA(Ala) <=> AMP + Diphosphate + L-Alanyl-tRNA (R03038, EC 6.1.1.7). Catalysed by alanyl-tRNA synthetase: alaS (FZC35_00745).
- L-Asparaginyl-tRNA(Asn) => L-Aspartyl-tRNA(Asn). L-Asparaginyl-tRNA(Asn) + L-Glutamate + Orthophosphate + ADP <=> L-Aspartyl-tRNA(Asn) + L-Glutamine + ATP + H2O (R04212, EC 6.3.5.6). Catalysed by aspartyl-tRNA(Asn)/glutamyl-tRNA(Gln) amidotransferase subunit A: gatA (FZC35_00735); aspartyl-tRNA(Asn)/glutamyl-tRNA(Gln) amidotransferase subunit B: gatB (FZC35_00740).
- Glutaminyl-tRNA => L-Glutamyl-tRNA(Gln). Glutaminyl-tRNA + L-Glutamate + Orthophosphate + ADP <=> L-Glutamyl-tRNA(Gln) + L-Glutamine + ATP + H2O (R03905, EC 6.3.5.7). Catalysed by aspartyl-tRNA(Asn)/glutamyl-tRNA(Gln) amidotransferase subunit A: gatA; aspartyl-tRNA(Asn)/glutamyl-tRNA(Gln) amidotransferase subunit B: gatB.
- L-Histidine => L-Histidyl-tRNA(His). ATP + L-Histidine + tRNA(His) <=> AMP + Diphosphate + L-Histidyl-tRNA(His) (R03655, EC 6.1.1.21). Catalysed by histidyl-tRNA synthetase: hisS (FZC35_00620).
- L-Isoleucine => L-Isoleucyl-tRNA(Ile). ATP + L-Isoleucine + tRNA(Ile) <=> AMP + Diphosphate + L-Isoleucyl-tRNA(Ile) (R03656, EC 6.1.1.5). Catalysed by isoleucyl-tRNA synthetase: ileS (FZC35_00665).
- L-Lysine => L-Lysyl-tRNA. ATP + L-Lysine + tRNA(Lys) <=> AMP + Diphosphate + L-Lysyl-tRNA (R03658, EC 6.1.1.6). Catalysed by lysyl-tRNA synthetase, class I: lysS (FZC35_01075).
- L-Methionine => L-Methionyl-tRNA. ATP + L-Methionine + tRNA(Met) <=> AMP + Diphosphate + L-Methionyl-tRNA (R03659, EC 6.1.1.10). Catalysed by methionyl-tRNA synthetase: FZC35_00145.
- L-Phenylalanine => L-Phenylalanyl-tRNA(Phe). ATP + L-Phenylalanine + tRNA(Phe) <=> AMP + Diphosphate + L-Phenylalanyl-tRNA(Phe) (R03660, EC 6.1.1.20). Catalysed by phenylalanyl-tRNA synthetase alpha chain: pheS (FZC35_01100).
- L-Proline => L-Prolyl-tRNA(Pro). ATP + L-Proline + tRNA(Pro) <=> AMP + Diphosphate + L-Prolyl-tRNA(Pro) (R03661, EC 6.1.1.15). Catalysed by prolyl-tRNA synthetase: FZC35_01315.
- L-Serine => L-Seryl-tRNA(Ser). ATP + L-Serine + tRNA(Ser) <=> AMP + Diphosphate + L-Seryl-tRNA(Ser) (R03662, EC 6.1.1.11). Catalysed by seryl-tRNA synthetase: serS (FZC35_01785).
- L-Threonine => L-Threonyl-tRNA(Thr). ATP + L-Threonine + tRNA(Thr) <=> AMP + Diphosphate + L-Threonyl-tRNA(Thr) (R03663, EC 6.1.1.3). Catalysed by threonyl-tRNA synthetase: thrS (FZC35_00710).
- L-Tryptophan => L-Tryptophanyl-tRNA(Trp). ATP + L-Tryptophan + tRNA(Trp) <=> AMP + Diphosphate + L-Tryptophanyl-tRNA(Trp) (R03664, EC 6.1.1.2). Catalysed by tryptophanyl-tRNA synthetase: trpS (FZC35_00900).
- L-Aspartate => L-Aspartyl-tRNA(Asp). tRNA(Asp) + L-Aspartate + ATP <=> L-Aspartyl-tRNA(Asp) + Diphosphate + AMP (R05577, EC 6.1.1.12). Catalysed by aspartyl-tRNA synthetase: aspS (FZC35_01040).
- L-Serine => L-Seryl-tRNA(Sec). ATP + L-Serine + tRNA(Sec) <=> AMP + Diphosphate + L-Seryl-tRNA(Sec) (R08218, EC 6.1.1.11). Catalysed by seryl-tRNA synthetase: serS.

## Other genes on the map
- FZC35_02215: tRNA-Asn [K14220]
- FZC35_00770: tRNA-Tyr [K14236]

Name of this pathway: Aminoacyl-tRNA biosynthesis - Candidatus Cytomitobacter indipagum
KEGG pathway cip00970
Class: Genetic Information Processing > Translation
